Organism: Cellulosimicrobium funkei. Proteins placed by automatic annotation (unreviewed entries).

Sub-pathway: GMP from XMP (L-Gln route)
Step 1 of 1: GMP synthase (glutamine-hydrolyzing) (EC 6.3.5.2). Genes: guaA (FB00_11845, A0A0H2KLX7), guaA (E1O70_09970, A0A4Y8R2P6)
  XMP + L-glutamine + ATP + H2O = GMP + L-glutamate + AMP + diphosphate + 2 H(+) [RHEA:11680]

Pathway: GMP biosynthesis (purine metabolism) in Cellulosimicrobium funkei.
